Organism: Aeromonas molluscorum 848. Proteins placed by automatic annotation (unreviewed entries).

Sub-pathway: L-valine from pyruvate
Step 1 of 4: acetolactate synthase (EC 2.2.1.6). Genes: G113_11259 (R1GTQ7), G113_09225 (R1GUV8), ilvH (G113_09230, R1H4A9)
  2 pyruvate + H(+) = (2S)-2-acetolactate + CO2 [RHEA:25249]
Step 2 of 4: ketol-acid reductoisomerase (NADP(+)) (EC 1.1.1.86); ketol-acid reductoisomerase [NAD(P)(+)] (EC 1.1.1.383). Genes: ilvC (G113_18254, R1GZ58)
  (2R)-2,3-dihydroxy-3-methylbutanoate + NADP(+) = (2S)-2-acetolactate + NADPH + H(+) [RHEA:22068]
  (2R,3R)-2,3-dihydroxy-3-methylpentanoate + NADP(+) = (S)-2-ethyl-2-hydroxy-3-oxobutanoate + NADPH + H(+) [RHEA:13493]
Step 3 of 4: dihydroxy-acid dehydratase (EC 4.2.1.9). Genes: ilvD (G113_15388, R1F2R6)
  (2R)-2,3-dihydroxy-3-methylbutanoate = 3-methyl-2-oxobutanoate + H2O [RHEA:24809]
  (2R,3R)-2,3-dihydroxy-3-methylpentanoate = (S)-3-methyl-2-oxopentanoate + H2O [RHEA:27694]
Step 4 of 4: branched-chain-amino-acid transaminase (EC 2.6.1.42). Genes: ilvE (G113_11249, R1F591)
  L-isoleucine + 2-oxoglutarate = (S)-3-methyl-2-oxopentanoate + L-glutamate [RHEA:24801]
  L-leucine + 2-oxoglutarate = 4-methyl-2-oxopentanoate + L-glutamate [RHEA:18321]
  L-valine + 2-oxoglutarate = 3-methyl-2-oxobutanoate + L-glutamate [RHEA:24813]

Pathway: L-valine biosynthesis (amino-acid biosynthesis) in Aeromonas molluscorum 848.
